L-proline degradation into L-glutamate in Mollisia scopiformis

Class: Amino-acid degradation. Proteins placed by automatic annotation (unreviewed entries).

Sub-pathway: L-glutamate from L-proline
Step 2 of 2: L-glutamate gamma-semialdehyde dehydrogenase (EC 1.2.1.88). Genes: LY89DRAFT_691278 (A0A132B6D3)
  L-glutamate 5-semialdehyde + NAD(+) + H2O = L-glutamate + NADH + 2 H(+) [RHEA:30235]
